Organism: Dorcoceras hygrometricum
Source: PlantRegMap
Method: promoter scan with the factor's binding motif, no further support

Genes with the motif in their promoter (248):
F511_08084, F511_09688, F511_37968, F511_33181, F511_25260, F511_08539, F511_04298, F511_15542, F511_08571, F511_12349, F511_35394, F511_27945, F511_47111, F511_42507, F511_09438, F511_16696, F511_35818, F511_12251, F511_07774, F511_33347, F511_02060, F511_17564, F511_26851, F511_14254, F511_32657,
F511_00675, F511_05850, F511_15863, F511_25784, F511_13006, F511_44773, F511_44123, F511_01446, F511_22574, F511_00264, F511_33123, F511_42241, F511_03589, F511_33911, F511_14293, F511_14030, F511_13495, F511_34005, F511_32416, F511_08432, F511_02307, F511_14286, F511_11200, F511_37501, F511_26224,
F511_14205, F511_18698, F511_03722, F511_08205, F511_16196, F511_00674, F511_35947, F511_35893, F511_37305, F511_46265, F511_24167, F511_34934, F511_43677, F511_00720, F511_02361, F511_45994, F511_27520, F511_10601, F511_44674, F511_32961, F511_29457, F511_17799, F511_05517, F511_07912, F511_35646,
F511_07483, F511_32112, F511_38030, F511_00721, F511_17849, F511_29172, F511_25944, F511_00661, F511_05619, F511_17831, F511_17887, F511_45054, F511_18966, F511_27239, F511_40744, F511_43160, F511_34126, F511_31620, F511_39868, F511_26131, F511_19576, F511_22455, F511_05419, F511_05512, F511_21800,
F511_14654, F511_45598, F511_45545, F511_22765, F511_44388, F511_45703, F511_18545, F511_12080, F511_31621, F511_28024, F511_01124, F511_27553, F511_02398, F511_20278, F511_26839, F511_33585, F511_26944, F511_25606, F511_45150, F511_00099, F511_45327, F511_27351, F511_08109, F511_09687, F511_29857,
F511_06666, F511_10719, F511_35666, F511_34340, F511_38701, F511_03084, F511_19950, F511_25199, F511_02915, F511_22456, F511_04244, F511_28967, F511_43548, F511_42897, F511_08311, F511_29626, F511_42727, F511_25785, F511_07860, F511_39830, F511_37166, F511_41875, F511_46131, F511_22788, F511_01657,
F511_24795, F511_42599, F511_15830, F511_25960, F511_23866, F511_06844, F511_09910, F511_04226, F511_30923, F511_37142, F511_44311, F511_08826, F511_27299, F511_24229, F511_09495, F511_31204, F511_02251, F511_07667, F511_43079, F511_37813, F511_17368, F511_09025, F511_13399, F511_16688, F511_36344,
F511_14311, F511_26360, F511_35550, F511_04299, F511_45392, F511_10107, F511_04163, F511_38272, F511_34257, F511_20485, F511_02509, F511_13801, F511_05057, F511_04888, F511_11364, F511_33910, F511_04480, F511_37023, F511_00961, F511_01989, F511_24168, F511_32455, F511_23782, F511_28636, F511_41990,
F511_09464, F511_15825, F511_38973, F511_23810, F511_27081, F511_37089, F511_23672, F511_37982, F511_25416, F511_07859, F511_31945, F511_15573, F511_40160, F511_17526, F511_08075, F511_46682, F511_03991, F511_31748, F511_25788, F511_09987, F511_38081, F511_24633, F511_27464, F511_08099, F511_29377,
F511_09383, F511_27649, F511_11542, F511_02852, F511_36389, F511_03744, F511_32457, F511_34650, F511_04538, F511_33393, F511_09589, F511_43838, F511_41888, F511_13007, F511_02138, F511_27389, F511_19222, F511_13131, F511_01476, F511_35003, F511_06545, F511_37928, F511_21898

Regulon: F511_07800 targets
